Pathway: Porphyrin metabolism - Desulfoferula mesophila
KEGG pathway dmp00860
Organism: Desulfoferula mesophila (Prokaryotes > Bacteria > Thermodesulfobacteriota > Desulfoferula)
Genes are placed on KEGG's reference pathway by orthology. The organism may not use every step.
Class: Metabolism > Metabolism of cofactors and vitamins

Porphyrins are a group of chemical compounds with the backbone ring structure consisting of four linked pyrrole units. Metal complexes of porphyrins, as well as those of corrinoids with the one-carbon shorter ring structure, play important biological roles. They include iron-containing heme, magnesium-containing chlorophyll, nickel-containing coenzyme F430 and cobalt-containing cobamide (such as vitamin B12 coenzyme) as shown in this map.

## Cobalamin biosynthesis, cobyrinate a,c-diamide => cobalamin (module M00122, complete in this genome)
(1) Cob(II)yrinate a,c diamide => Adenosyl cobyrinate a,c diamide. 2 ATP + 2 Cob(II)yrinate a,c diamide + [Reduced NADPH---hemoprotein reductase] <=> 2 Triphosphate + 2 Adenosyl cobyrinate a,c diamide + [Oxidized NADPH---hemoprotein reductase] (R12184, EC 2.5.1.17). Catalysed by cob(I)alamin adenosyltransferase: FAK_31300.
(2) Adenosyl cobyrinate a,c diamide => Adenosyl cobyrinate hexaamide. Adenosyl cobyrinate a,c diamide + 4 L-Glutamine + 4 ATP + 4 H2O <=> Adenosyl cobyrinate hexaamide + 4 L-Glutamate + 4 Orthophosphate + 4 ADP (R05225, EC 6.3.5.10). Catalysed by adenosylcobyric acid synthase: FAK_07200.
(3) Adenosyl cobyrinate hexaamide => Adenosyl cobinamide. ATP + Adenosyl cobyrinate hexaamide + (R)-1-Aminopropan-2-ol <=> ADP + Orthophosphate + Adenosyl cobinamide (R07302, EC 6.3.1.10). Catalysed by adenosylcobinamide-phosphate synthase: cobD (FAK_20880).
(4) Adenosyl cobinamide => Adenosyl cobinamide phosphate. Adenosyl cobinamide + ATP <=> Adenosyl cobinamide phosphate + ADP (R05221, EC 2.7.1.156). Catalysed by adenosylcobinamide kinase / adenosylcobinamide-phosphate guanylyltransferase: cobU (FAK_27500). Alternatively: Adenosyl cobinamide + GTP <=> Adenosyl cobinamide phosphate + GDP (R06558, EC 2.7.1.156). Catalysed by adenosylcobinamide kinase / adenosylcobinamide-phosphate guanylyltransferase: cobU.
- Alternative to steps 3-4: Adenosyl cobyrinate hexaamide => Adenosyl cobinamide phosphate. Adenosyl cobyrinate hexaamide + D-1-Aminopropan-2-ol O-phosphate + ATP <=> Adenosyl cobinamide phosphate + ADP + Orthophosphate (R06529, EC 6.3.1.10). Catalysed by adenosylcobinamide-phosphate synthase: cobD.
(5) Adenosyl cobinamide phosphate => Adenosine-GDP-cobinamide. Adenosyl cobinamide phosphate + GTP <=> Adenosine-GDP-cobinamide + Diphosphate (R05222, EC 2.7.7.62). Catalysed by adenosylcobinamide kinase / adenosylcobinamide-phosphate guanylyltransferase: cobU.
(6) New starting compound: Dimethylbenzimidazole => N1-(5-Phospho-alpha-D-ribosyl)-5,6-dimethylbenzimidazole. Nicotinate D-ribonucleotide + Dimethylbenzimidazole <=> Nicotinate + N1-(5-Phospho-alpha-D-ribosyl)-5,6-dimethylbenzimidazole + H+ (R04148, EC 2.4.2.21). Catalysed by nicotinate-nucleotide--dimethylbenzimidazole phosphoribosyltransferase: cobT (FAK_27490).
(7) N1-(5-Phospho-alpha-D-ribosyl)-5,6-dimethylbenzimidazole => alpha-Ribazole. N1-(5-Phospho-alpha-D-ribosyl)-5,6-dimethylbenzimidazole + H2O <=> alpha-Ribazole + Orthophosphate (R04594, EC 3.1.3.73). Catalysed by alpha-ribazole phosphatase: cobC (FAK_03640).
(8) Adenosine-GDP-cobinamide + alpha-Ribazole => Cobamide coenzyme. Cobamide coenzyme + GMP <=> Adenosine-GDP-cobinamide + alpha-Ribazole (R05223, EC 2.7.8.26). Catalysed by adenosylcobinamide-GDP ribazoletransferase: cobS (FAK_27480).

## Heme biosynthesis, archaea, siroheme => heme (module M00847, complete in this genome)
(1) Siroheme => 12,18-Didecarboxysiroheme. Siroheme <=> 12,18-Didecarboxysiroheme + 2 CO2 (R12000, EC 4.1.1.111). Catalysed by siroheme decarboxylase: FAK_03480, FAK_15230.
(2) 12,18-Didecarboxysiroheme <=> Fe-coproporphyrin III (R12001). Catalysed by Fe-coproporphyrin III synthase: FAK_36260.
(3) Fe-coproporphyrin III => Heme. Fe-coproporphyrin III + 2 S-Adenosyl-L-methionine <=> Heme + 2 CO2 + 2 5'-Deoxyadenosine + 2 L-Methionine (R12002, EC 1.3.98.6). Catalysed by AdoMet-dependent heme synthase: FAK_15260.

## Siroheme biosynthesis, glutamyl-tRNA => siroheme (module M00846, partly present)
(1) L-Glutamyl-tRNA(Glu) => (S)-4-Amino-5-oxopentanoate. L-Glutamyl-tRNA(Glu) + NADPH + H+ <=> (S)-4-Amino-5-oxopentanoate + tRNA(Glu) + NADP+ (R04109, EC 1.2.1.70). Catalysed by glutamyl-tRNA reductase: hemA (FAK_41540).
(2) (S)-4-Amino-5-oxopentanoate => 5-Aminolevulinate. 5-Aminolevulinate <=> (S)-4-Amino-5-oxopentanoate (R02272, EC 5.4.3.8). Catalysed by glutamate-1-semialdehyde 2,1-aminomutase: hemL (FAK_03490).
(3) 5-Aminolevulinate => Porphobilinogen. 2 5-Aminolevulinate <=> Porphobilinogen + 2 H2O (R00036, EC 4.2.1.24). Catalysed by porphobilinogen synthase: hemB (FAK_36280).
(4) Porphobilinogen => Hydroxymethylbilane. 4 Porphobilinogen + H2O <=> Hydroxymethylbilane + 4 Ammonia (R00084, EC 2.5.1.61). Catalysed by hydroxymethylbilane synthase: hemC (FAK_33480).
(5) Hydroxymethylbilane => Uroporphyrinogen III. Hydroxymethylbilane <=> Uroporphyrinogen III + H2O (R03165, EC 4.2.1.75). Catalysed by uroporphyrinogen III methyltransferase / synthase: FAK_33490.
(6) Uroporphyrinogen III => Precorrin 2. 2 S-Adenosyl-L-methionine + Uroporphyrinogen III <=> 2 S-Adenosyl-L-homocysteine + Precorrin 2 (R03194, EC 2.1.1.107). Catalysed by uroporphyrin-III C-methyltransferase: FAK_16650; uroporphyrinogen III methyltransferase / synthase: FAK_33490.
(7) Precorrin 2 => Sirohydrochlorin. Precorrin 2 + NAD+ <=> Sirohydrochlorin + NADH + H+ (R03947, EC 1.3.1.76). Catalysed by precorrin-2 dehydrogenase: cysG (FAK_41560).
(8) Sirohydrochlorin => Siroheme. Reaction R02864. No gene is listed for this step.

## Further reactions
- Cobyrinate => Cob(II)yrinate a,c diamide. Cobyrinate + 2 L-Glutamine + 2 ATP + 2 H2O <=> Cob(II)yrinate a,c diamide + 2 L-Glutamate + 2 ADP + 2 Orthophosphate (R05815, EC 6.3.5.11). Catalysed by cobyrinic acid a,c-diamide synthase: cbiA (FAK_01600).
- Hydrogenobyrinate => Hydrogenobyrinate a,c diamide. Hydrogenobyrinate + 2 L-Glutamine + 2 ATP + 2 H2O <=> Hydrogenobyrinate a,c diamide + 2 Orthophosphate + 2 L-Glutamate + 2 ADP (R05224, EC 6.3.5.9). Catalysed by cobyrinic acid a,c-diamide synthase: cbiA.
- L-Glutamate => L-Glutamyl-tRNA(Glu). tRNA(Glu) + L-Glutamate + ATP <=> L-Glutamyl-tRNA(Glu) + Diphosphate + AMP (R05578, EC 6.1.1.17). Catalysed by glutamyl-tRNA synthetase: gltX (FAK_32350).
- Cob(I)yrinate a,c diamide => Adenosyl cobyrinate a,c diamide. Cob(I)yrinate a,c diamide + ATP <=> Adenosyl cobyrinate a,c diamide + Triphosphate (R05220, EC 2.5.1.17). Catalysed by cob(I)alamin adenosyltransferase: FAK_31300.
- Protoporphyrin => Magnesium protoporphyrin. ATP + Protoporphyrin + Magnesium cation + H2O <=> ADP + Orthophosphate + Magnesium protoporphyrin + 2 H+ (R03877, EC 6.6.1.1). Catalysed by magnesium chelatase subunit D: FAK_26550; magnesium chelatase subunit I: FAK_26570.
- Cob(I)alamin => Cobamide coenzyme. ATP + Cob(I)alamin <=> Triphosphate + Cobamide coenzyme (R01492, EC 2.5.1.17). Catalysed by cob(I)alamin adenosyltransferase: FAK_31300.
- L-Threonine O-3-phosphate => D-1-Aminopropan-2-ol O-phosphate. L-Threonine O-3-phosphate <=> D-1-Aminopropan-2-ol O-phosphate + CO2 (R06530, EC 4.1.1.81). Catalysed by threonine-phosphate decarboxylase: cobD (FAK_26600).
- Cobinamide => Adenosyl cobinamide. ATP + Cobinamide <=> Triphosphate + Adenosyl cobinamide (R07268, EC 2.5.1.17). Catalysed by cob(I)alamin adenosyltransferase: FAK_31300.
- Aminoimidazole ribotide => 5-Hydroxybenzimidazole. Aminoimidazole ribotide + S-Adenosyl-L-methionine + Reduced acceptor <=> 5-Hydroxybenzimidazole + 5'-Deoxyadenosine + L-Methionine + Formate + Ammonia + Orthophosphate + Acceptor (R11919, EC 4.1.99.23). Catalysed by 5-hydroxybenzimidazole synthase: thiC (FAK_24670).

## Other genes on the map
- [EC:6.6.1.1]

## Modules complete in this genome
- Cobalamin biosynthesis, cobyrinate a,c-diamide => cobalamin (M00122)
- Heme biosynthesis, archaea, siroheme => heme (M00847)
